Organism: Clostridium argentinense CDC 2741. Proteins placed by automatic annotation (unreviewed entries).

Member: D-alanine--D-alanine ligase (EC 6.3.2.4). Genes: vanA (U732_2738, A0A0C1R4E9), ddl (U732_2392, A0A0C1U3E1), vanB (U732_3960, A0A0C1U8N6), ddl (U732_2597, A0A0C1UDA0)
  2 D-alanine + ATP = D-alanyl-D-alanine + ADP + phosphate + H(+) [RHEA:11224]
Member: UDP-N-acetylmuramate dehydrogenase (EC 1.3.1.98). Genes: murB (U732_571, A0A0C1U006)
  UDP-N-acetyl-alpha-D-muramate + NADP(+) = UDP-N-acetyl-3-O-(1-carboxyvinyl)-alpha-D-glucosamine + NADPH + H(+) [RHEA:12248]
Member: glutamate racemase (EC 5.1.1.3). Genes: murI (U732_1617, A0A0C1R7F6), murI (U732_2104, A0A0C1UES0)
  L-glutamate = D-glutamate [RHEA:12813]
Member: UDP-N-acetylmuramoyl-L-alanine--D-glutamate ligase (EC 6.3.2.9). Genes: murD (U732_3425, A0A0C1U126)
  UDP-N-acetyl-alpha-D-muramoyl-L-alanine + D-glutamate + ATP = UDP-N-acetyl-alpha-D-muramoyl-L-alanyl-D-glutamate + ADP + phosphate + H(+) [RHEA:16429]
Member: UDP-N-acetylglucosamine 1-carboxyvinyltransferase (EC 2.5.1.7). Genes: murA (U732_2652, A0A0C1QWX8), murA (U732_3574, A0A0C1RBI2), murA (U732_2300, A0A0C1UEI7)
  phosphoenolpyruvate + UDP-N-acetyl-alpha-D-glucosamine = UDP-N-acetyl-3-O-(1-carboxyvinyl)-alpha-D-glucosamine + phosphate [RHEA:18681]
Member: UDP-N-acetylmuramate--L-alanine ligase (EC 6.3.2.8). Genes: murC (U732_267, A0A0C1QUD9), murC (U732_2152, A0A0C1QY28)
  UDP-N-acetyl-alpha-D-muramate + L-alanine + ATP = UDP-N-acetyl-alpha-D-muramoyl-L-alanine + ADP + phosphate + H(+) [RHEA:23372]
Member: UDP-N-acetylmuramoyl-L-alanyl-D-glutamate--2,6-diaminopimelate ligase (EC 6.3.2.13). Genes: murE (U732_380, A0A0C1R2X3), murE (U732_1533, A0A0C1U2C7)
  UDP-N-acetyl-alpha-D-muramoyl-L-alanyl-D-glutamate + meso-2,6-diaminopimelate + ATP = UDP-N-acetyl-alpha-D-muramoyl-L-alanyl-gamma-D-glutamyl-meso-2,6-diaminopimelate + ADP + phosphate + H(+) [RHEA:23676]
Member: peptidoglycan glycosyltransferase (EC 2.4.99.28). Genes: mrdB (U732_1199, A0A0C1R169), mrdB (U732_2099, A0A0C1TZ66), U732_2909 (A0A0C1U752)
  [GlcNAc-(1->4)-Mur2Ac(oyl-L-Ala-gamma-D-Glu-L-Lys-D-Ala-D-Ala)](n)-di-trans,octa-cis-undecaprenyl diphosphate + beta-D-GlcNAc-(1->4)-Mur2Ac(oyl-L-Ala-gamma-D-Glu-L-Lys-D-Ala-D-Ala)-di-trans,octa-cis-undecaprenyl diphosphate = [GlcNAc-(1->4)-Mur2Ac(oyl-L-Ala-gamma-D-Glu-L-Lys-D-Ala-D-Ala)](n+1)-di-trans,octa-cis-undecaprenyl diphosphate + di-trans,octa-cis-undecaprenyl diphosphate + H(+) [RHEA:23708]
Member: UDP-N-acetylmuramoyl-tripeptide--D-alanyl-D-alanine ligase (EC 6.3.2.10). Genes: murF (U732_1534, A0A0C1U5S0)
  D-alanyl-D-alanine + UDP-N-acetyl-alpha-D-muramoyl-L-alanyl-gamma-D-glutamyl-meso-2,6-diaminopimelate + ATP = UDP-N-acetyl-alpha-D-muramoyl-L-alanyl-gamma-D-glutamyl-meso-2,6-diaminopimeloyl-D-alanyl-D-alanine + ADP + phosphate + H(+) [RHEA:28374]
Member: phospho-N-acetylmuramoyl-pentapeptide-transferase (EC 2.7.8.13). Genes: mraY (U732_1535, A0A0C1U5K6)
  UDP-N-acetyl-alpha-D-muramoyl-L-alanyl-gamma-D-glutamyl-meso-2,6-diaminopimeloyl-D-alanyl-D-alanine + di-trans,octa-cis-undecaprenyl phosphate = di-trans,octa-cis-undecaprenyl diphospho-N-acetyl-alpha-D-muramoyl-L-alanyl-D-glutamyl-meso-2,6-diaminopimeloyl-D-alanyl-D-alanine + UMP [RHEA:28386]
Member: undecaprenyldiphospho-muramoylpentapeptide beta-N-acetylglucosaminyltransferase (EC 2.4.1.227). Genes: murG (U732_1442, A0A0C1UIX5)
  di-trans,octa-cis-undecaprenyl diphospho-N-acetyl-alpha-D-muramoyl-L-alanyl-D-glutamyl-meso-2,6-diaminopimeloyl-D-alanyl-D-alanine + UDP-N-acetyl-alpha-D-glucosamine = di-trans,octa-cis-undecaprenyl diphospho-[N-acetyl-alpha-D-glucosaminyl-(1->4)]-N-acetyl-alpha-D-muramoyl-L-alanyl-D-glutamyl-meso-2,6-diaminopimeloyl-D-alanyl-D-alanine + UDP + H(+) [RHEA:31227]
Member: lipid II isoglutaminyl synthase (glutamine-hydrolyzing) (EC 6.3.5.13); glutaminase (EC 3.5.1.2). Genes: gatD (U732_3170, A0A0C1UJL9)
  beta-D-GlcNAc-(1->4)-Mur2Ac(oyl-L-Ala-gamma-D-Glu-L-Lys-D-Ala-D-Ala)-di-trans,octa-cis-undecaprenyl diphosphate + L-glutamine + ATP + H2O = beta-D-GlcNAc-(1->4)-Mur2Ac(oyl-L-Ala-D-isoglutaminyl-L-Lys-D-Ala-D-Ala)-di-trans,octa-cis-undecaprenyl diphosphate + L-glutamate + ADP + phosphate + H(+) [RHEA:57928]
  L-glutamine + H2O = L-glutamate + NH4(+) [RHEA:15889]
Member: lipid II isoglutaminyl synthase (glutamine-hydrolyzing) (EC 6.3.5.13). Genes: murT (U732_3171, A0A0C1U6W6)
  beta-D-GlcNAc-(1->4)-Mur2Ac(oyl-L-Ala-gamma-D-Glu-L-Lys-D-Ala-D-Ala)-di-trans,octa-cis-undecaprenyl diphosphate + L-glutamine + ATP + H2O = beta-D-GlcNAc-(1->4)-Mur2Ac(oyl-L-Ala-D-isoglutaminyl-L-Lys-D-Ala-D-Ala)-di-trans,octa-cis-undecaprenyl diphosphate + L-glutamate + ADP + phosphate + H(+) [RHEA:57928]
  beta-D-GlcNAc-(1->4)-Mur2Ac(oyl-L-Ala-gamma-D-Glu-L-Lys-D-Ala-D-Ala)-di-trans,octa-cis-undecaprenyl diphosphate + ATP = beta-D-GlcNAc-(1->4)-Mur2Ac(oyl-L-Ala-gamma-D-O-P-Glu-L-Lys-D-Ala-D-Ala)-di-trans,octa-cis-undecaprenyl diphosphate + ADP [RHEA:59488]
  beta-D-GlcNAc-(1->4)-Mur2Ac(oyl-L-Ala-gamma-D-O-P-Glu-L-Lys-D-Ala-D-Ala)-di-trans,octa-cis-undecaprenyl diphosphate + NH4(+) = beta-D-GlcNAc-(1->4)-Mur2Ac(oyl-L-Ala-D-isoglutaminyl-L-Lys-D-Ala-D-Ala)-di-trans,octa-cis-undecaprenyl diphosphate + phosphate + H(+) [RHEA:57932]
Other members. Genes: U732_603 (A0A0C1QW17), murE (U732_2553, A0A0C1TXF3), U732_149 (A0A0C1U0V3), mviN (U732_2891, A0A0C1U3P5), U732_3788 (A0A0C1U621), U732_3793 (A0A0C1U627)

Pathway: peptidoglycan biosynthesis (cell wall biogenesis) in Clostridium argentinense CDC 2741.
